L-serine biosynthesis in Chlamydomonas eustigma

Class: Amino-acid biosynthesis. Proteins placed by automatic annotation (unreviewed entries).

Sub-pathway: L-serine from 3-phospho-D-glycerate
Step 2 of 3: phosphoserine transaminase (EC 2.6.1.52). Genes: CEUSTIGMA_g4993.t1 (A0A250X3Q3)
  O-phospho-L-serine + 2-oxoglutarate = 3-phosphooxypyruvate + L-glutamate [RHEA:14329]
  4-(phosphooxy)-L-threonine + 2-oxoglutarate = (R)-3-hydroxy-2-oxo-4-phosphooxybutanoate + L-glutamate [RHEA:16573]

Not placed at a step:
Other members. Genes: CEUSTIGMA_g11725.t1 (A0A250XMQ3)
